Chondroitin sulfate biosynthesis in Atractosteus spatula

Class: Glycan metabolism. Proteins placed by automatic annotation (unreviewed entries).

Member: protein xylosyltransferase (EC 2.4.2.26). Genes: Xylt2 (GTO95_0006638, A0A8J7NLU5), Xylt1 (GTO95_0002857, A0A8J7NWF4)
  L-seryl-[protein] + UDP-alpha-D-xylose = 3-O-(beta-D-xylosyl)-L-seryl-[protein] + UDP + H(+) [RHEA:50192]
